Organism: Eucalyptus grandis
Source: MapMan bin assignment (PLAZA 5.0)

Genes assigned to this bin (6):
- LOC104449514 (receptor homology region, transmembrane domain- and RING domain-containing protein 2)
- Eucgr.K02156
- Eucgr.J02202
- LOC104449515 (receptor homology region, transmembrane domain- and RING domain-containing protein 2)
- Eucgr.J02193
- LOC104428843 (receptor homology region, transmembrane domain- and RING domain-containing protein 1)

MapMan bin: Vesicle trafficking > post-Golgi trafficking > vacuolar protein sorting > storage vacuole sorting receptor (RMR)
Identifier: 22.3.3.2
Parent bin: Vesicle trafficking > post-Golgi trafficking > vacuolar protein sorting
